Chorismate biosynthesis in Flavobacterium laiguense

Class: Metabolic intermediate biosynthesis. Proteins placed by automatic annotation (unreviewed entries).

Sub-pathway: chorismate from D-erythrose 4-phosphate and phosphoenolpyruvate
Step 3 of 7: 3-dehydroquinate dehydratase (EC 4.2.1.10). Genes: aroQ (DB891_15830, A0A2U1JNB0)
  3-dehydroquinate = 3-dehydroshikimate + H2O [RHEA:21096]
Step 5 of 7: shikimate kinase (EC 2.7.1.71). Genes: aroK (DB891_16385, A0A2U1JLK5)
  shikimate + ATP = 3-phosphoshikimate + ADP + H(+) [RHEA:13121]
Step 6 of 7: 3-phosphoshikimate 1-carboxyvinyltransferase (EC 2.5.1.19). Genes: aroA (DB891_16720, A0A2U1JKN2)
  3-phosphoshikimate + phosphoenolpyruvate = 5-O-(1-carboxyvinyl)-3-phosphoshikimate + phosphate [RHEA:21256]
Step 7 of 7: chorismate synthase (EC 4.2.3.5). Genes: aroC (DB891_10460, A0A2U1JUG6)
  5-O-(1-carboxyvinyl)-3-phosphoshikimate = chorismate + phosphate [RHEA:21020]
